# Diaph1
Organism: Mus musculus (translated from human by orthology)
Evidence: text mining, prediction, high-throughput screens or automatic expansion of pathway diagrams; not curated as such by hand
Identifier: E9PV41

Text-mined or predicted regulation:
- Runx1 regulates transcription of Diaph1 [PAZAR, DoRothEA confidence D; PMID 20019798]
- Transcription factors without a cited paper, each regulates transcription of Diaph1: Atf3, Bach1, Creb1, E2f7, Foxm1, Foxp2, Klf1, Klf4, Mbd1, Mef2a, Mef2c, Mnt, Nfe2l2, Nfya, Rbpj, Rfx5, Six5, Smad1, Sox2, Sox9, Sp4, Srf, Tead2, Usf1, Usf2, Yy1, Zbtb11, Zeb1, Zhx2, Znf207 [ReMap, DoRothEA confidence D]; Cebpa, E2f1, E2f4, Ets1, Fos, Foxp1, Gata2, Hnf4a, Spi1, Tal1, Tfap2c, Tp53 [PAZAR, DoRothEA confidence D]; Ctcf [ENCODE-proximal, HOCOMOCO, JASPAR, PAZAR, ReMap, DoRothEA confidence B]; Egr1, Elf1, Myc [ENCODE-proximal]; Klf5 [ARACNe-GTEx, ReMap, DoRothEA confidence C]; Mycn [HOCOMOCO, ReMap, DoRothEA confidence C]; Stat1 [PAZAR, ReMap, DoRothEA confidence B]